Roseitalea-porphyridii (paromita98/RECONSTRUCTION-OF-GENOME-SCALE-METABOLIC-MODEL): PWY-8404
Organism: Roseitalea porphyridii
23 reactions and 7 genes.

1. 2-phospho-D-glycerate hydro-lyase (phosphoenolpyruvate-forming), EC 4.2.1.11
   2-Phospho-D-glycerate <=> H2O + Phosphoenolpyruvate  (cytosol)
   Genes: NZ_CP036532_1_1805867_1807093

2. ATP:pyruvate 2-O-phosphotransferase, EC 2.7.1.40
   H+ + ADP + Phosphoenolpyruvate => Pyruvate + ATP  (cytosol)
   Genes: NZ_CP036532_1_2995256_2993856

3. GTP:pyruvate 2-O-phosphotransferase, EC 2.7.1.40
   H+ + Phosphoenolpyruvate + GDP => Pyruvate + GTP  (cytosol)
   Genes: NZ_CP036532_1_2995256_2993856

4. CTP:pyruvate 2-O-phosphotransferase, EC 2.7.1.40
   H+ + Phosphoenolpyruvate + CDP => Pyruvate + CTP  (cytosol)
   Genes: NZ_CP036532_1_2995256_2993856

5. UTP:pyruvate 2-O-phosphotransferase, EC 2.7.1.40
   H+ + UDP + Phosphoenolpyruvate => Pyruvate + UTP  (cytosol)
   Genes: NZ_CP036532_1_2995256_2993856

6. ITP:pyruvate 2-O-phosphotransferase, EC 2.7.1.40
   H+ + Phosphoenolpyruvate + IDP => Pyruvate + ITP  (cytosol)
   Genes: NZ_CP036532_1_2995256_2993856

7. dATP:pyruvate 2-O-phosphotransferase, EC 2.7.1.40
   H+ + Phosphoenolpyruvate + dADP => Pyruvate + dATP  (cytosol)
   Genes: NZ_CP036532_1_2995256_2993856

8. dGTP:pyruvate 2-O-phosphotransferase, EC 2.7.1.40
   H+ + Phosphoenolpyruvate + dGDP => Pyruvate + dGTP  (cytosol)
   Genes: NZ_CP036532_1_2995256_2993856

9. NTP:pyruvate O2-phosphotransferase, EC 2.7.1.40
   H+ + Phosphoenolpyruvate + NDP => Pyruvate + NTP  (cytosol)
   Genes: NZ_CP036532_1_2995256_2993856

10. ATP:D-fructose 1-phosphotransferase, EC 2.7.1.3
   ATP + D-Fructose => H+ + ADP + D-fructose-1-phosphate  (cytosol)

11. D-Fructose 1-phosphate D-glyceraldehyde-3-phosphate-lyase, EC 4.1.2.13, 4.1.2.7
   D-fructose-1-phosphate <=> Glycerone-phosphate + D-Glyceraldehyde  (cytosol)
   Genes: NZ_CP036532_1_2950601_2949609

12. D-glyceraldehyde-3-phosphate aldose-ketose-isomerase, EC 5.3.1.1
   Glyceraldehyde3-phosphate <=> Glycerone-phosphate  (cytosol)
   Genes: NZ_CP036532_1_1957552_1956806

13. D-fructose-1,6-bisphosphate D-glyceraldehyde-3-phosphate-lyase (glycerone-phosphate-forming), EC 4.1.2.13, 4.1.2.7
   D-fructose-1,6-bisphosphate <=> Glycerone-phosphate + Glyceraldehyde3-phosphate  (cytosol)
   Genes: NZ_CP036532_1_2950601_2949609

14. Sedoheptulose 1,7-bisphosphate D-glyceraldehyde-3-phosphate-lyase, EC 4.1.2.13, 4.1.2.7
   Sedoheptulose 1,7-bisphosphate <=> Glycerone-phosphate + D-Erythrose4-phosphate  (cytosol)
   Genes: NZ_CP036532_1_2950601_2949609

15. beta-D-fructose-1,6-bisphosphate D-glyceraldehyde-3-phosphate-lyase (glycerone-phosphate-forming), EC 4.1.2.13, 4.1.2.7
   1,6-di-O-phosphonato-beta-D-fructofuranose <=> Glycerone-phosphate + Glyceraldehyde3-phosphate  (cytosol)
   Genes: NZ_CP036532_1_2950601_2949609

16. D-Glyceraldehyde-3-phosphate:NAD+ oxidoreductase(phosphorylating), EC 1.2.1.12
   Phosphate + NAD + Glyceraldehyde3-phosphate <=> H+ + NADH + 1,3-Bisphospho-D-glycerate  (cytosol)
   Genes: NZ_CP036532_1_2954053_2953058

17. ATP:3-phospho-D-glycerate 1-phosphotransferase, EC 2.7.2.3
   3-Phosphoglycerate + ATP <=> ADP + 1,3-Bisphospho-D-glycerate  (cytosol)
   Genes: NZ_CP036532_1_2951948_2950764

18. ATP:D-glyceraldehyde 3-phosphotransferase, EC 2.7.1.28
   ATP + D-Glyceraldehyde => H+ + ADP + Glyceraldehyde3-phosphate  (cytosol)

19. 2,3-bisphospho-D-glycerate 2-phosphohydrolase, EC 5.4.2.11, 3.1.3.13
   H2O + DPG => Phosphate + 2 H+ + 3-Phosphoglycerate  (cytosol)
   Genes: NZ_CP036532_1_265936_265319

20. 2-Phospho-D-glycerate 2,3-phosphomutase, EC 5.4.2.11, 3.1.3.13
   2-Phospho-D-glycerate <=> 3-Phosphoglycerate  (cytosol)
   Genes: NZ_CP036532_1_265936_265319

21. ATP:sedoheptulose 1-phosphotransferase, EC 2.7.1.3
   ATP + Volemulose => ADP + Sedoheptulose 1-phosphate  (cytosol)

22. 3-Phospho-D-erythronate hydro-lyase, EC 4.2.1.11
   3-Phospho-D-erythronate <=> H2O + Phosphoenol-4-deoxy-3-tetrulosonate  (cytosol)
   Genes: NZ_CP036532_1_1805867_1807093

23. ATP:sedoheptulose 1-phosphotransferase, EC 2.7.1.3
   ATP + beta-D-Sedoheptulose => ADP + Sedoheptulose 1-phosphate  (cytosol)

Genes: NZ_CP036532_1_2995256_2993856, NZ_CP036532_1_1805867_1807093, NZ_CP036532_1_1957552_1956806, NZ_CP036532_1_2954053_2953058, NZ_CP036532_1_2950601_2949609, NZ_CP036532_1_2951948_2950764, NZ_CP036532_1_265936_265319